Pathway: Ubiquinone and other terpenoid-quinone biosynthesis - Sphingobacterium siyangense
KEGG pathway ssiy00130
Organism: Sphingobacterium siyangense (Prokaryotes > Bacteria > Bacteroidota > Sphingobacterium)
Derived from the reference map by orthology, which does not show that the pathway is active here.
Class: Metabolism > Metabolism of cofactors and vitamins

Ubiquinone (UQ), also called coenzyme Q, and plastoquinone (PQ) are electron carriers in oxidative phosphorylation and photosynthesis, respectively. The quinoid nucleus of ubiquinone is derived from the shikimate pathway; 4-hydroxybenzoate is directly formed from chorismate in bacteria, while it can be formed from either chorismate or tyrosine in yeast. The following biosynthesis of terpenoid moiety involves reactions of prenylation, decarboxylation, and three hydroxylations alternating with three methylations. The order of these reactions are somewhat different between bacteria and yeast. Phylloquinone (vitamin K1), menaquinone (vitamin K2), and tocopherol (vitamin E) are fat-soluble vitamins. Phylloquinone is a compound present in all photosynthetic plants serving as a cofactor for photosystem I-mediated electron transport. Menaquinone is an obligatory component of the electron-transfer pathway in bacteria.

Menaquinone biosynthesis, futalosine pathway (module M00930, complete in this genome)
Step 1: Chorismate => 3-[(1-Carboxyvinyl)oxy]benzoate. Chorismate <=> 3-[(1-Carboxyvinyl)oxy]benzoate + H2O (R10666, EC 4.2.1.151). Catalysed by chorismate dehydratase: JVX97_11775.
Step 2: 3-[(1-Carboxyvinyl)oxy]benzoate => 6-Amino-6-deoxyfutalosine. S-Adenosyl-L-methionine + 3-[(1-Carboxyvinyl)oxy]benzoate + H2O <=> 6-Amino-6-deoxyfutalosine + L-Methionine + HCO3- (R10667, EC 2.5.1.120). Catalysed by aminodeoxyfutalosine synthase: mqnE (JVX97_11765).
Step 3: 6-Amino-6-deoxyfutalosine => Futalosine. 6-Amino-6-deoxyfutalosine + H2O <=> Futalosine + Ammonia (R10695, EC 3.5.4.40). Catalysed by aminodeoxyfutalosine deaminase: JVX97_00940.
Step 4: Futalosine => Dehypoxanthine futalosine. Futalosine + H2O <=> Dehypoxanthine futalosine + Hypoxanthine (R08587, EC 3.2.2.26). Catalysed by futalosine hydrolase: mqnB (JVX97_03220).
Step 5: Dehypoxanthine futalosine => Cyclic dehypoxanthine futalosine. Dehypoxanthine futalosine + S-Adenosyl-L-methionine <=> Cyclic dehypoxanthine futalosine + 5'-Deoxyadenosine + L-Methionine (R08588, EC 1.21.98.1). Catalysed by cyclic dehypoxanthinyl futalosine synthase: mqnC (JVX97_07595).
Step 6: Cyclic dehypoxanthine futalosine => 1,4-Dihydroxy-6-naphthoate. Cyclic dehypoxanthine futalosine <=> 1,4-Dihydroxy-6-naphthoate + Glycerone (R08589, EC 4.1.99.29). Catalysed by 5,8-dihydroxy-2-naphthoate synthase: JVX97_02945.

Further reactions
  1,4-Dihydroxy-2-naphthoyl-CoA => 1,4-Dihydroxy-2-naphthoate. 1,4-Dihydroxy-2-naphthoyl-CoA + H2O <=> 1,4-Dihydroxy-2-naphthoate + CoA (R07262, EC 3.1.2.28). Catalysed by 1,4-dihydroxy-2-naphthoyl-CoA hydrolase: JVX97_04695.
  4-Hydroxybenzoate + all-trans-Polyprenyl diphosphate => 4-Hydroxy-3-polyprenylbenzoate. all-trans-Polyprenyl diphosphate + 4-Hydroxybenzoate <=> 4-Hydroxy-3-polyprenylbenzoate + Diphosphate (R05000, EC 2.5.1.39). Catalysed by 4-hydroxybenzoate polyprenyltransferase: JVX97_21675.
  2-Methoxy-6-all-trans-polyprenyl-1,4-benzoquinol => 5-Methoxy-2-methyl-3-(all-trans-polyprenyl)benzene-1,4-diol. S-Adenosyl-L-methionine + 2-Methoxy-6-all-trans-polyprenyl-1,4-benzoquinol <=> S-Adenosyl-L-homocysteine + 5-Methoxy-2-methyl-3-(all-trans-polyprenyl)benzene-1,4-diol (R09737, EC 2.1.1.201). Catalysed by demethylmenaquinone methyltransferase / 2-methoxy-6-polyprenyl-1,4-benzoquinol methylase: ubiE (JVX97_12355).
  Demethylmenaquinol => Menaquinol. Demethylmenaquinol + S-Adenosyl-L-methionine <=> Menaquinol + S-Adenosyl-L-homocysteine (R09736, EC 2.1.1.163). Catalysed by demethylmenaquinone methyltransferase / 2-methoxy-6-polyprenyl-1,4-benzoquinol methylase: ubiE.
  4-Hydroxy-3-polyprenylbenzoate => 2-Polyprenylphenol. 2-Polyprenylphenol + CO2 <=> 4-Hydroxy-3-polyprenylbenzoate (R04985, EC 4.1.1.98). Catalysed by 4-hydroxy-3-polyprenylbenzoate decarboxylase: JVX97_07150; flavin prenyltransferase: JVX97_12165.
  Phylloquinone => Phylloquinol. Phylloquinone + NADH + H+ <=> Phylloquinol + NAD+ (R03816, EC 1.6.5.2). Catalysed by NAD(P)H dehydrogenase (quinone): JVX97_13840, JVX97_26115.
  Menaquinone => Menaquinol. Menaquinone + H+ + NADH <=> Menaquinol + NAD+ (R02964, EC 1.6.5.2). Catalysed by NAD(P)H dehydrogenase (quinone): JVX97_13840, JVX97_26115.
  3-(4-Hydroxyphenyl)pyruvate => Homogentisate. 3-(4-Hydroxyphenyl)pyruvate + Oxygen <=> Homogentisate + CO2 (R02521, EC 1.13.11.27). Catalysed by 4-hydroxyphenylpyruvate dioxygenase: hppD (JVX97_22870).
  2-Polyprenyl-6-methoxy-1,4-benzoquinone + S-Adenosyl-L-methionine <=> 2-Polyprenyl-3-methyl-6-methoxy-1,4-benzoquinone + S-Adenosyl-L-homocysteine (R08774). Catalysed by demethylmenaquinone methyltransferase / 2-methoxy-6-polyprenyl-1,4-benzoquinol methylase: ubiE.

Modules complete in this genome
  Menaquinone biosynthesis, futalosine pathway (M00930)
